Flavonoid biosynthesis in Oryza sativa subsp. japonica
Subsystem of Path2Models BMID000000142467, a genome-scale metabolic model of Oryza sativa subsp. japonica. It holds 35 reactions and 13 genes.
The model assigns no subsystems; reactions are grouped by the KEGG pathway of their KEGG reaction, so a group may be only a fragment of its pathway. Arrows are two-way because the pipeline did not curate directions.

- H(+) + S-adenosyl-L-homocysteine + feruloyl-CoA <-> S-adenosyl-L-methionine + caffeoyl-CoA in the intracellular. S-Adenosyl-L-methionine:caffeoyl-CoA 3-O-methyltransferase (EC 2.1.1.104), encoded by Os06t0165800_01 or Os08t0498100_01 or Os09t0481400_01.
- CoA + chlorogenate <-> caffeoyl-CoA + (-)-quinate in the intracellular. Caffeoyl-CoA:quinate O-(3,4-dihydroxycinnamoyl)transferase (EC 2.3.1.133, 2.3.1.99, 3.1.2.-), encoded by Os02t0611800_01 or Os04t0500700_01.
- CoA + caffeoylshikimate <-> caffeoyl-CoA + shikimate in the intracellular. 5-O-caffeoylshikimic acid:shikimate hydroxycinnamoyltransferase (EC 2.3.1.133, 3.1.2.-), encoded by Os02t0611800_01 or Os04t0500700_01.
- 3 H(+) + 3 malonyl-CoA(5-) + caffeoyl-CoA <-> 4 CoA + 3 CO(2) + 2',3,4,4',6'-pentahydroxychalcone in the intracellular. malonyl-CoA:caffeoyl-CoA malonyltransferase (cyclizing) (EC 2.3.1.74), encoded by Os11t0530600_01.
- H(+) + Galangin + CO(2) + H2O + succinate(2-) <-> 2-oxoglutarate + dioxygen + Pinobanksin in the intracellular. dihydroflavonol,2-oxoglutarate:oxygen oxidoreductase (EC 1.14.11.23), encoded by Os02t0767300_01.
- (+)-dihydrokaempferol + CO(2) + H2O + succinate(2-) <-> 2-oxoglutarate + cis-3,4-leucopelargonidin + dioxygen in the intracellular. leucocyanidin,2-oxoglutarate:oxygen oxidoreductase (EC 1.14.11.19), encoded by Os01t0372500_00.
- 2 H(+) + CO(2) + 2 H2O + succinate(2-) + Pelargonidin <-> 2-oxoglutarate + cis-3,4-leucopelargonidin + dioxygen in the intracellular. leucocyanidin,2-oxoglutarate:oxygen oxidoreductase (EC 1.14.11.19), encoded by Os01t0372500_00.
- 2 H(+) + (+)-dihydrokaempferol + NADPH <-> H(+) + cis-3,4-leucopelargonidin + NADP(+) in the intracellular. cis-3,4-leucopelargonidin:NADP+ 4-oxidoreductase (EC 1.1.1.219), encoded by Os01t0372500_00.
- H(+) + trans-5-O-(4-coumaroyl)-D-quinate + dioxygen + NADPH <-> chlorogenate + H2O + NADP(+) in the intracellular. trans-5-O-(4-coumaroyl)-D-quinate,NADPH:oxygen oxidoreductase (3'-hydorxylating) (EC 1.14.13.36), encoded by Os05t0494000_01.
- H2O + caffeoylshikimate + NADP(+) <-> H(+) + 4-coumaroylshikimate + dioxygen + NADPH in the intracellular. trans-5-O-(4-coumaroyl)-D-shikimate,NADPH:oxygen oxidoreductase (3'-hydorxylating) (EC 1.14.13.36), encoded by Os05t0494000_01.
- CoA + 4-coumaroylshikimate <-> 4-coumaroyl-CoA + shikimate in the intracellular. 4-Coumaroyl-CoA:shikimate O-(hydroxycinnamoyl)transferase (EC 2.3.1.133), encoded by Os02t0611800_01 or Os04t0500700_01.
- CoA + trans-5-O-(4-coumaroyl)-D-quinate <-> 4-coumaroyl-CoA + (-)-quinate in the intracellular. p-coumaroyl-CoA:quinate hydroxycinnamoyltransferase (EC 2.3.1.133), encoded by Os02t0611800_01 or Os04t0500700_01.
- H2O + 4-coumaroyl-CoA + NADP(+) <-> H(+) + dioxygen + NADPH + (E)-cinnamoyl-CoA(4-) in the intracellular. trans-cinnamate,NADPH:oxygen oxidoreductase (4-hydroxylating) (EC 1.14.13.11), encoded by Os02t0467600_01 or Os05t0320700_02.
- 3 H(+) + 3 malonyl-CoA(5-) + (E)-cinnamoyl-CoA(4-) <-> 4 CoA + 3 CO(2) + pinocembrin chalcone in the intracellular. malonyl-CoA:cinnamoyl-CoA malonyltransferase (cyclizing) (EC 2.3.1.74), encoded by Os11t0530600_01.
- H(+) + Pinocembrin <-> H(+) + pinocembrin chalcone in the intracellular. flavanone lyase (decyclizing) (EC 5.5.1.6), encoded by Os03t0819600_01.
- H(+) + CO(2) + kaempferol + H2O + succinate(2-) <-> (+)-dihydrokaempferol + 2-oxoglutarate + dioxygen in the intracellular. dihydroflavonol,2-oxoglutarate:oxygen oxidoreductase (EC 1.14.11.23), encoded by Os02t0767300_01.
- H2O + NADP(+) + (+)-taxifolin <-> H(+) + (+)-dihydrokaempferol + dioxygen + NADPH in the intracellular. flavonoid,NADPH:oxygen oxidoreductase (3'-hydroxylating) (EC 1.14.13.21, 1.14.13.88), encoded by Os10t0320100_01.
- H2O + butin + NADP(+) <-> H(+) + liquiritigenin + dioxygen + NADPH in the intracellular. flavonoid,NADPH:oxygen oxidoreductase (3'-hydroxylating) (EC 1.14.13.21), encoded by Os10t0320100_01.
- liquiritigenin <-> isoliquiritigenin in the intracellular. flavanone lyase (decyclizing) (EC 5.5.1.6), encoded by Os03t0819600_01.
- 4 H(+) + 4-coumaroyl-CoA + 3 malonyl-CoA(5-) + NADPH <-> 4 CoA + 3 CO(2) + isoliquiritigenin + H2O + NADP(+) in the intracellular. malonyl-CoA:4-coumaroyl-CoA malonyltransferase (cyclizing, reducing) (EC 2.3.1.170), encoded by Os11t0530600_01.
- H(+) + CO(2) + H2O + succinate(2-) + quercetin <-> 2-oxoglutarate + dioxygen + (+)-taxifolin in the intracellular. dihydroflavonol,2-oxoglutarate:oxygen oxidoreductase (EC 1.14.11.23), encoded by Os02t0767300_01.
- H(+) + (2R,3S,4S)-leucocyanidin + 2-oxoglutarate + dioxygen <-> H(+) + CO(2) + H2O + succinate(2-) + (+)-taxifolin in the intracellular. leucocyanidin,2-oxoglutarate:oxygen oxidoreductase (EC 1.14.11.19), encoded by Os01t0372500_00.
- H(+) + (2R,3S,4S)-leucocyanidin + NADP(+) <-> 2 H(+) + NADPH + (+)-taxifolin in the intracellular. leucocyanidin:NADP+ 4-oxidoreductase (EC 1.1.1.219), encoded by Os01t0372500_00.
- (2R,3S,4S)-leucocyanidin + 2-oxoglutarate + dioxygen <-> H(+) + CO(2) + 2 H2O + succinate(2-) + cyanidin in the intracellular. leucocyanidin,2-oxoglutarate:oxygen oxidoreductase (EC 1.14.11.-, 1.14.11.19), encoded by Os01t0372500_00.
- H(+) + CO(2) + myricetin + H2O + succinate(2-) <-> (+)-dihydromyricetin + 2-oxoglutarate + dioxygen in the intracellular. dihydroflavonol,2-oxoglutarate:oxygen oxidoreductase (EC 1.14.11.23), encoded by Os02t0767300_01.
- H(+) + CO(2) + 2 H2O + succinate(2-) + delphinidin <-> 2-oxoglutarate + (2R,3S,4S)-leucodelphinidin + dioxygen in the intracellular. leucocyanidin,2-oxoglutarate:oxygen oxidoreductase (EC 1.14.11.-, 1.14.11.19), encoded by Os01t0372500_00.
- H2O + NADP(+) + fustin <-> H(+) + Garbanzol + dioxygen + NADPH in the intracellular. flavonoid,NADPH:oxygen oxidoreductase (3'-hydroxylating) (EC 1.14.13.21), encoded by Os10t0320100_01.
- H(+) + dioxygen + (S)-naringenin + NADPH <-> eriodictyol + H2O + NADP(+) in the intracellular. flavonoid,NADPH:oxygen oxidoreductase (3'-hydroxylating) (EC 1.14.13.21, 1.14.13.88), encoded by Os10t0320100_01.
- H2O + Luteolin + NADP(+) <-> H(+) + dioxygen + NADPH + Apigenin in the intracellular. flavonoid,NADPH:oxygen oxidoreductase (3'-hydroxylating) (EC 1.14.13.21), encoded by Os10t0320100_01.
- H2O + NADP(+) + quercetin <-> H(+) + kaempferol + dioxygen + NADPH in the intracellular. flavonoid,NADPH:oxygen oxidoreductase (3'-hydroxylating) (EC 1.14.13.21), encoded by Os10t0320100_01.
- 3 H(+) + 4-coumaroyl-CoA + 3 malonyl-CoA(5-) <-> 4 CoA + 2',4,4',6'-tetrahydroxychalcone + 3 CO(2) in the intracellular. Malonyl-CoA:4-Coumaroyl-CoA malonyltransferase(cyclizing) (EC 2.3.1.74), encoded by Os11t0530600_01.
- H(+) + 2',4,4',6'-tetrahydroxychalcone <-> H(+) + (S)-naringenin in the intracellular. flavanone lyase (decyclizing) (EC 5.5.1.6), encoded by Os03t0819600_01.
- 3 H(+) + 3 malonyl-CoA(5-) + feruloyl-CoA <-> 4 CoA + 3 CO(2) + Homoeriodictyol chalcone in the intracellular. malonyl-CoA:feruloyl-CoA malonyltransferase (cyclizing) (EC 2.3.1.74), encoded by Os11t0530600_01.
- 4-coumaroyl-CoA <-> caffeoyl-CoA in the intracellular. p-coumaroyl-CoA:caffeoyl-CoA 3-hydroxylase (EC 1.14.13.-), encoded by Os05t0494000_01.
- butin <-> butein in the intracellular. flavanone lyase (decyclizing) (EC 5.5.1.6), encoded by Os03t0819600_01.